Flagellar assembly - Neisseria shayeganii
KEGG pathway nsg02040
Organism: Neisseria shayeganii (Prokaryotes > Bacteria > Betaproteobacteria > Neisseria)
Projected from a reference pathway through KEGG orthologs, so not all of it need apply to this organism.
Class: Cellular Processes > Cell motility

Genes:
rpoD (H3L94_06445): RNA polymerase sigma factor RpoD [K03086]
rpoN (H3L94_10660): RNA polymerase factor sigma-54 [K03092]
